Redox Metabolism in Tessaracoccus bendigoensis DSM 12906
Subsystem of EMBL GEMs Tessaracoccus bendigoensis DSM 12906, a genome-scale metabolic model of Tessaracoccus bendigoensis DSM 12906. It holds 6 reactions and 9 genes.
The model file names no subsystems; reactions are grouped by the subsystem or pathway that their identifiers have in BiGG, VMH, KEGG or MetaCyc, so a group may be only a fragment of its pathway.

1. Aldehyde dehydrogenase  formaldehyde  NAD, EC 1.2.1.46
   Formaldehyde + H2O + NAD+ -> Formate + 2 H+ + NADH  (cytosol)
   Genes: WP_073186109.1 or WP_073186542.1 or WP_073186753.1

2. BMNMSHS
   Mycothiol (reduced) + Bimane -> 2 H+ + Bimane conjugated mycothiol (mtb)  (cytosol)

3. Cys-1D-myo-inositol 2-deoxy-D-glucopyranoside synthase
   ATP + L-Cysteine + 1D-myo-inositol 2-deoxy-D-glucopyranoside -> AMP + 2 H+ + Diphosphate + Cys-1D-myo-inositol 2-deoxy-D-glucopyranoside  (cytosol)
   Genes: WP_073189302.1

4. CYTBD2
   2 H+ [cytosol] + Menaquinol 8 [cytosol] + 0.5 O2 [cytosol] -> H2O [cytosol] + Menaquinone 8 [cytosol] + 2 H+ [extracellular space]
   Genes: WP_073191434.1 and WP_073191559.1 and WP_073191562.1 and WP_084189740.1

5. MYCTR
   NADP+ + 2 Mycothiol (reduced) <-> H+ + NADPH + Mycothiol (oxidized - dimer)  (cytosol)
   Genes: WP_073188007.1

6. MYCTR2
   Oxidized glutathione + 2 Mycothiol (reduced) <-> 2 Reduced glutathione + Mycothiol (oxidized - dimer)  (cytosol)
   Genes: WP_073188007.1

Genes: WP_073186109.1, WP_073186542.1, WP_073186753.1, WP_073189302.1, WP_073191434.1, WP_073191559.1, WP_073191562.1, WP_084189740.1, WP_073188007.1